MapMan bin: Cell cycle organisation > cell cycle control > regulation > regulatory helicase (RTEL)
Species: Daucus carota
Database: MapMan bin assignment (PLAZA 5.0)
Identifier: 13.1.2.6
Parent bin: Cell cycle organisation > cell cycle control > regulation

Genes assigned to this bin (1):
- DCAR_016222
